MapMan bin: Solute transport > primary active transport > ABC superfamily > ABC2 family
Species: Marchantia polymorpha
Database: MapMan bin assignment (PLAZA 5.0)
Identifier: 24.1.3.2
Parent bin: Solute transport > primary active transport > ABC superfamily
Child terms with annotated genes: Solute transport > primary active transport > ABC superfamily > ABC2 family > subfamily ABCA transporter (5); Solute transport > primary active transport > ABC superfamily > ABC2 family > subfamily ABCG transporter (35)

Solute transport > primary active transport > ABC superfamily > ABC2 family > subfamily ABCA transporter (5):
- Mapoly0078s0053
- Mapoly0101s0011
- Mapoly0049s0026
- Mapoly0165s0010
- Mapoly0165s0002

Solute transport > primary active transport > ABC superfamily > ABC2 family > subfamily ABCG transporter (35):
Mapoly0002s0337, Mapoly0004s0001, Mapoly0008s0003, Mapoly0011s0127, Mapoly0014s0102, Mapoly0015s0086, Mapoly0020s0021, Mapoly0021s0156, Mapoly0027s0063, Mapoly0027s0141, Mapoly0028s0077, Mapoly0031s0045, Mapoly0040s0035, Mapoly0040s0080, Mapoly0042s0048, Mapoly0042s0109, Mapoly0061s0001, Mapoly0061s0083, Mapoly0071s0033, Mapoly0083s0014, Mapoly0084s0042, Mapoly0087s0041, Mapoly0094s0060, Mapoly0097s0053, Mapoly0097s0054,
Mapoly0098s0052, Mapoly0109s0010, Mapoly0109s0011, Mapoly0109s0013, Mapoly0123s0008, Mapoly0125s0012, Mapoly0140s0016, Mapoly0142s0030, Mapoly0176s0013, Mapoly0526s0002
